Organism: Chlorella sorokiniana. Proteins placed by automatic annotation (unreviewed entries).

Other members. Genes: C2E21_0207 (A0A2P6U5M7)

Pathway: FAD biosynthesis (cofactor biosynthesis) in Chlorella sorokiniana.
